Carbohydrate-active enzymes of one genome, by CAZy family (locus or protein name [GenBank protein]).
Glycoside Hydrolases (GH) in 12 proteins; GlycosylTransferases (GT) in 61 proteins; Polysaccharide Lyases (PL) in 1 proteins; Carbohydrate Esterases (CE) in 1 proteins; Carbohydrate-Binding Modules (CBM) in 3 proteins

GH3
  BN4_11404 [CCH48639.1]
GH23
  BN4_10047 (MltC) [CCH47287.1]
GH23+CBM50
  BN4_12432 (LysM) [CCH49667.1]
GH23+CBM50+CBM50+CBM50
  BN4_11971 [CCH49206.1]
GH24
  BN4_11261 [CCH48498.1]
GH57
  BN4_20184 [CCH50246.1]
GH65
  BN4_12739 [CCH49972.1]
GH102
  BN4_10746 [CCH47983.1]
  BN4_10067 [CCH47307.1]
GH103
  BN4_10099 [CCH47339.1]
GH186
  BN4_11203 (OpgG) [CCH48440.1]
GHnc
  BN4_11061 [CCH48298.1]
GT1
  BN4_11816 [CCH49051.1]
  BN4_12128 [CCH49363.1]
GT2
  BN4_10997 [CCH48234.1]
  BN4_10824 [CCH48061.1]
  BN4_10011 [CCH47251.1]
  BN4_10978 [CCH48215.1]
  BN4_10980 [CCH48217.1]
  BN4_10981 [CCH48218.1]
  BN4_11035 [CCH48272.1]
  BN4_11205 (OpgH) [CCH48442.1]
  BN4_12004 [CCH49239.1]
  BN4_12005 [CCH49240.1]
  BN4_12060 [CCH49295.1]
  BN4_12086 [CCH49321.1]
  BN4_12142 [CCH49377.1]
  BN4_20383 [CCH50445.1]
  BN4_10084 [CCH47324.1]
  BN4_10101 [CCH47341.1]
  BN4_11390 [CCH48625.1]
GT3+GT35
  BN4_20183 [CCH50245.1]
GT4
  BN4_20185 [CCH50247.1]
  BN4_10082 [CCH47322.1]
  BN4_10100 [CCH47340.1]
  BN4_10414 [CCH47652.1]
  BN4_10820 [CCH48057.1]
  BN4_10959 [CCH48196.1]
  BN4_11783 [CCH49018.1]
  BN4_11817 [CCH49052.1]
  BN4_12017 [CCH49252.1]
  BN4_12071 [CCH49306.1]
  BN4_12125 [CCH49360.1]
  BN4_12381 [CCH49616.1]
  BN4_12415 [CCH49650.1]
  BN4_12688 [CCH49921.1]
  BN4_12689 [CCH49922.1]
  BN4_12692 [CCH49925.1]
  BN4_20522 [CCH50584.1]
  BN4_11911 [CCH49146.1]
  BN4_10083 [CCH47323.1]
  BN4_12049 [CCH49284.1]
  BN4_12141 [CCH49376.1]
GT9
  BN4_10058 [CCH47298.1]
  BN4_10714 [CCH47951.1]
  BN4_11846 [CCH49081.1]
  BN4_12589 [CCH49824.1]
  BN4_20361 [CCH50423.1]
  BN4_10043 [CCH47283.1]
  BN4_11980 [CCH49215.1]
GT19
  BN4_11044 (LpxB) [CCH48281.1]
GT20
  BN4_12655 (OtsA) [CCH49888.1]
GT28
  BN4_11600 (MurG) [CCH48835.1]
GT30
  BN4_20441 [CCH50503.1]
GT41
  BN4_12635 [CCH49868.1]
GT51
  BN4_10896 [CCH48133.1]
GT66
  BN4_12632 [CCH49865.1]
GT83
  BN4_11041 [CCH48278.1]
GT119
  BN4_11599 [CCH48834.1]
  BN4_12522 (RodA) [CCH49757.1]
GTnc
  BN4_10819 [CCH48056.1]
  BN4_20521 [CCH50583.1]
PL1
  BN4_10081 [CCH47321.1]
CE11
  BN4_10175 (LpxC) [CCH47415.1]
CBM50
  BN4_11925 [CCH49160.1]

Together, these records describe Pseudodesulfovibrio piezophilus C1TLV30.